One subsystem of AGORA2 Roseburia intestinalis ERR2221171, a genome-scale metabolic model of Roseburia intestinalis ERR2221171, version 2.01: 4 reactions and 3 genes.

1. Alanyl Aminopeptidase (Cys-Gly), EC 3.4.11.1, 3.4.11.2, 3.4.11.23, 3.4.13.-, 3.4.13.18
   L-cysteinylglycine + H2O → L-cysteine + Glycine  (cytosol)
   Genes: (ERR2221171.contigs.RAST.CDS.613 or ERR2221171.contigs.RAST.CDS.4026) or ERR2221171.contigs.RAST.CDS.2884

2. Gamma-Glutamylcysteine Synthetase, EC 6.3.2.2
   ATP + L-cysteine + L-glutamate → ADP + gamma-L-Glutamyl-L-cysteine + H+ + phosphate  (cytosol)

3. Glutathione Synthetase, EC 6.3.2.3
   ATP + gamma-L-Glutamyl-L-cysteine + Glycine → ADP + Reduced glutathione + H+ + phosphate  (cytosol)

4. Gamma-glutamyltransferase, EC 2.3.2.2
   L-cysteinylglycine + L-glutamate → Reduced glutathione + H2O  (cytosol)

Genes: ERR2221171.contigs.RAST.CDS.613, ERR2221171.contigs.RAST.CDS.4026, ERR2221171.contigs.RAST.CDS.2884

Subsystem: Glutathione metabolism